# Phenylalanine metabolism - Phenylobacterium parvum
KEGG pathway phb00360
Organism: Phenylobacterium parvum (Prokaryotes > Bacteria > Alphaproteobacteria > Phenylobacterium)
Derived from the reference map by orthology, which does not show that the pathway is active here.
Only part of this genome's gene assignments is listed here.
Class: Metabolism > Amino acid metabolism

Reactions:
- trans-Cinnamate => cis-3-(3-Carboxyethenyl)-3,5-cyclohexadiene-1,2-diol. trans-Cinnamate + Oxygen + NADH + H+ <=> cis-3-(3-Carboxyethenyl)-3,5-cyclohexadiene-1,2-diol + NAD+ (R06783, EC 1.14.12.19). Catalysed by 3-phenylpropionate/trans-cinnamate dioxygenase ferredoxin reductase component: HYN04_00690.
- Phenylpropanoate => cis-3-(Carboxy-ethyl)-3,5-cyclo-hexadiene-1,2-diol. Phenylpropanoate + Oxygen + NADH + H+ <=> cis-3-(Carboxy-ethyl)-3,5-cyclo-hexadiene-1,2-diol + NAD+ (R06782, EC 1.14.12.19). Catalysed by 3-phenylpropionate/trans-cinnamate dioxygenase ferredoxin reductase component: HYN04_00690.
- Phenylpyruvate <=> L-Phenylalanine. L-Phenylalanine + 2-Oxoglutarate <=> Phenylpyruvate + L-Glutamate (R00694, EC 2.6.1.1, 2.6.1.9). Catalysed by aspartate aminotransferase: HYN04_04215; histidinol-phosphate aminotransferase: HYN04_02105.
- D-Phenylalanine <=> Phenylpyruvate. D-Phenylalanine + 2-Oxoglutarate <=> Phenylpyruvate + D-Glutamate (R01582, EC 2.6.1.21). Catalysed by D-alanine transaminase: HYN04_06725.
- 2-Phenylacetamide => Phenylacetic acid. 2-Phenylacetamide + H2O <=> Phenylacetic acid + Ammonia (R02540, EC 3.5.1.4). Catalysed by amidase: HYN04_04300.
- L-Phenylalanine => 2-Phenylacetamide. L-Phenylalanine + Oxygen <=> 2-Phenylacetamide + CO2 (R00698, EC 1.11.1.21). Catalysed by catalase-peroxidase: katG (HYN04_06555).
- Phenylethyl alcohol <=> Phenylacetaldehyde. Phenylethyl alcohol + NAD+ <=> Phenylacetaldehyde + NADH + H+ (R02611, EC 1.1.1.90). Catalysed by aryl-alcohol dehydrogenase: HYN04_02870.
